Organism: Zobellella denitrificans F13-1, genome GCF_002407485.1 (Gammaproteobacteria); 12 of 16 orthologous groups of one pathway present.

- RsmA, 16S rRNA A1518 and A1519 N6-dimethyltransferase RsmA/KsgA/DIM1 (COG0030; EC 2.1.1.182): AN401_RS03725 (WP_094040229.1, 269 aa)
  adenosine(1518)/adenosine(1519) in 16S rRNA + 4 S-adenosyl-L-methionine = N(6)-dimethyladenosine(1518)/N(6)-dimethyladenosine(1519) in 16S rRNA + 4 S-adenosyl-L-homocysteine + 4 H(+)
- RsmB, 16S rRNA C967 or C1407 C5-methylase, RsmB/RsmF family (COG0144; EC 2.1.1.176): AN401_RS16955 (WP_096779984.1, 431 aa)
  cytidine(967) in 16S rRNA + S-adenosyl-L-methionine = 5-methylcytidine(967) in 16S rRNA + S-adenosyl-L-homocysteine + H(+)
- RsmC, 16S rRNA G1207 or 23S rRNA G1835 methylase RsmC/RlmG (COG2813; EC 2.1.1.172;EC 2.1.1.174): AN401_RS14025 (WP_096779699.1, 378 aa), AN401_RS16285 (WP_096779932.1, 339 aa)
  guanosine(1207) in 16S rRNA + S-adenosyl-L-methionine = N(2)-methylguanosine(1207) in 16S rRNA + S-adenosyl-L-homocysteine + H(+); guanosine(1835) in 23S rRNA + S-adenosyl-L-methionine = N(2)-methylguanosine(1835) in 23S rRNA + S-adenosyl-L-homocysteine + H(+)
- RsmD, 16S rRNA G966 N2-methylase RsmD (COG0742; EC 2.1.1.171): AN401_RS18570 (WP_094038734.1, 199 aa)
  guanosine(966) in 16S rRNA + S-adenosyl-L-methionine = N(2)-methylguanosine(966) in 16S rRNA + S-adenosyl-L-homocysteine + H(+)
- RsmE, 16S rRNA U1498 N3-methylase RsmE (COG1385; EC 2.1.1.193): AN401_RS05290 (WP_096778706.1, 243 aa)
  uridine(1498) in 16S rRNA + S-adenosyl-L-methionine = N(3)-methyluridine(1498) in 16S rRNA + S-adenosyl-L-homocysteine + H(+)
- RsmG, 16S rRNA G527 N7-methylase RsmG (COG0357; EC 2.1.1.170): AN401_RS19290 (WP_094038965.1, 207 aa)
  guanosine(527) in 16S rRNA + S-adenosyl-L-methionine = N(7)-methylguanosine(527) in 16S rRNA + S-adenosyl-L-homocysteine
- RmsH, 16S rRNA C1402 N4-methylase RsmH (COG0275; EC 2.1.1.199): AN401_RS16515 (WP_096779954.1, 314 aa)
  cytidine(1402) in 16S rRNA + S-adenosyl-L-methionine = N(4)-methylcytidine(1402) in 16S rRNA + S-adenosyl-L-homocysteine + H(+)
- RsmI, 16S rRNA C1402 (ribose-2'-O) methylase RsmI (COG0313; EC 2.1.1.198): AN401_RS16530 (WP_094039182.1, 279 aa)
  cytidine(1402) in 16S rRNA + S-adenosyl-L-methionine = 2'-O-methylcytidine(1402) in 16S rRNA + S-adenosyl-L-homocysteine + H(+)
- RimM, 16S rRNA maturation factor RimM (COG0806): AN401_RS02540 (WP_094039163.1, 173 aa)
- RsuA, 16S rRNA U516 or 23S rRNA U2605 pseudouridylate synthase RsuA (COG1187; EC 5.4.99.19): AN401_RS06120 (WP_094038988.1, 307 aa), AN401_RS13185 (WP_096779627.1, 295 aa), AN401_RS18945 (WP_096780197.1, 228 aa)
  uridine(516) in 16S rRNA = pseudouridine(516) in 16S rRNA
- YbeY, 16S rRNA maturation RNase YbeY (COG0319): AN401_RS13790 (WP_094039773.1, 155 aa)
- RlmE, 16S rRNA U1369 methylase RlmE/FtsJ (COG0293): AN401_RS05030 (WP_094037998.1, 209 aa)
Not found in this genome: IMP4 (COG2136), Nop10 (COG2260), Tsr3 (COG2042), GAR1 (COG3277)

Pathway or system: 16S rRNA modification.
